A KEGG organism pathway
Organism: Chloroflexus aurantiacus (Prokaryotes > Bacteria > Chloroflexota > Chloroflexus)
Genes are placed on KEGG's reference pathway by orthology. The organism may not use every step.

## Reactions
* 3-Hydroxy-3-(4-methylpent-3-en-1-yl)glutaryl-CoA => 7-Methyl-3-oxo-6-octenoyl-CoA. 3-Hydroxy-3-(4-methylpent-3-en-1-yl)glutaryl-CoA <=> 7-Methyl-3-oxo-6-octenoyl-CoA + Acetate (R08090, EC 4.1.3.4). Catalysed by hydroxymethylglutaryl-CoA lyase: Caur_0371.
* 7-Methyl-3-oxo-6-octenoyl-CoA => 5-Methylhex-4-enoyl-CoA. 7-Methyl-3-oxo-6-octenoyl-CoA + CoA <=> 5-Methylhex-4-enoyl-CoA + Acetyl-CoA (R08091, EC 2.3.1.16). Catalysed by acetyl-CoA acyltransferase: Caur_3220.
* (2E)-5-Methylhexa-2,4-dienoyl-CoA => 3-Hydroxy-5-methylhex-4-enoyl-CoA. (2E)-5-Methylhexa-2,4-dienoyl-CoA + H2O <=> 3-Hydroxy-5-methylhex-4-enoyl-CoA (R08093, EC 4.2.1.17). Catalysed by enoyl-CoA hydratase: Caur_0101.
* 5-Methyl-3-oxo-4-hexenoyl-CoA => 3-Methylcrotonyl-CoA. 5-Methyl-3-oxo-4-hexenoyl-CoA + CoA <=> 3-Methylcrotonyl-CoA + Acetyl-CoA (R08095, EC 2.3.1.16). Catalysed by acetyl-CoA acyltransferase: Caur_3220.
* cis-2-Methyl-5-isopropylhexa-2,5-dienoyl-CoA => 3-Hydroxy-2,6-dimethyl-5-methylene-heptanoyl-CoA. cis-2-Methyl-5-isopropylhexa-2,5-dienoyl-CoA + H2O <=> 3-Hydroxy-2,6-dimethyl-5-methylene-heptanoyl-CoA (R06411, EC 4.2.1.17). Catalysed by enoyl-CoA hydratase: Caur_0101.
* trans-2-Methyl-5-isopropylhexa-2,5-dienoyl-CoA => 3-Hydroxy-2,6-dimethyl-5-methylene-heptanoyl-CoA. trans-2-Methyl-5-isopropylhexa-2,5-dienoyl-CoA + H2O <=> 3-Hydroxy-2,6-dimethyl-5-methylene-heptanoyl-CoA (R06412, EC 4.2.1.17). Catalysed by enoyl-CoA hydratase: Caur_0101.

This pathway is Pinene, camphor and geraniol degradation - Chloroflexus aurantiacus.
KEGG pathway cau00907
Class: Metabolism > Metabolism of terpenoids and polyketides
